One subsystem of EMBL GEMs Entomoplasma somnilux ATCC 49194, a genome-scale metabolic model of Entomoplasma somnilux ATCC 49194: 4 reactions and 4 genes.
The model file names no subsystems; reactions are grouped by the subsystem or pathway that their identifiers have in BiGG, VMH, KEGG or MetaCyc, so a group may be only a fragment of its pathway.

1. Acetate kinase, EC 2.7.2.15
   Acetate + ATP ⇌ Acetyl phosphate + ADP  (cytosol)
   Genes: WP_024863448.1

2. Phosphotransacetylase, EC 2.3.1.8
   Acetyl-CoA + Phosphate ⇌ Acetyl phosphate + CoA  (cytosol)
   Genes: WP_024863449.1

3. Lactate racemase, EC 5.1.2.1
   L-Lactate ⇌ D-Lactate  (cytosol)

4. D-lactate dehydrogenase, EC 1.1.1.28
   D-Lactate + NAD+ ⇌ H+ + NADH + Pyruvate  (cytosol)
   Genes: WP_024863447.1 or WP_024863669.1

Genes: WP_024863448.1, WP_024863447.1, WP_024863669.1, WP_024863449.1

Subsystem: Pyruvate metabolism